UMP biosynthesis via salvage pathway in Caproiciproducens galactitolivorans

Class: Pyrimidine metabolism. Proteins placed by automatic annotation (unreviewed entries).

Sub-pathway: UMP from uracil
Step 1 of 1: uracil phosphoribosyltransferase (EC 2.4.2.9). Genes: upp (CAGA_03840, A0A4Z0Y2M8)
  UMP + diphosphate = 5-phospho-alpha-D-ribose 1-diphosphate + uracil [RHEA:13017]

Sub-pathway: UMP from uridine
Step 1 of 1: uridine/cytidine kinase (EC 2.7.1.48). Genes: udk_1 (CAGA_04270, A0A4Z0Y581)
  cytidine + ATP = CMP + ADP + H(+) [RHEA:24674]
  uridine + ATP = UMP + ADP + H(+) [RHEA:16825]
